Cell division > DNA replication > preinitiation > MCM replicative DNA helicase complex > associated component BICE1
Manihot esculenta, MapMan bin assignment (MapMan store resource 540)

Identifier: 13.1.1.2.8
Parent bin: Cell division > DNA replication > preinitiation > MCM replicative DNA helicase complex

Genes assigned to this bin (2):
- LOC110619141 (cell division cycle protein 123 homolog)
- LOC110625295 (cell division cycle protein 123 homolog)
